Peptidoglycan biosynthesis in Gordonia hirsuta DSM 44140 = NBRC 16056

Class: Cell wall biogenesis. Proteins placed by automatic annotation (unreviewed entries).

Member: D-alanine--D-alanine ligase (EC 6.3.2.4). Genes: ddl (GOHSU_43_00140, L7LBR8)
  2 D-alanine + ATP = D-alanyl-D-alanine + ADP + phosphate + H(+) [RHEA:11224]
Member: UDP-N-acetylmuramate dehydrogenase (EC 1.3.1.98). Genes: murB (GOHSU_14_01020, L7L712)
  UDP-N-acetyl-alpha-D-muramate + NADP(+) = UDP-N-acetyl-3-O-(1-carboxyvinyl)-alpha-D-glucosamine + NADPH + H(+) [RHEA:12248]
Member: UDP-N-acetylmuramoyl-L-alanine--D-glutamate ligase (EC 6.3.2.9). Genes: murD (GOHSU_44_00090, L7LCH9)
  UDP-N-acetyl-alpha-D-muramoyl-L-alanine + D-glutamate + ATP = UDP-N-acetyl-alpha-D-muramoyl-L-alanyl-D-glutamate + ADP + phosphate + H(+) [RHEA:16429]
Member: UDP-N-acetylglucosamine 1-carboxyvinyltransferase (EC 2.5.1.7). Genes: murA (GOHSU_13_00480, L7L7U3)
  phosphoenolpyruvate + UDP-N-acetyl-alpha-D-glucosamine = UDP-N-acetyl-3-O-(1-carboxyvinyl)-alpha-D-glucosamine + phosphate [RHEA:18681]
Member: UDP-N-acetylmuramate--L-alanine ligase (EC 6.3.2.8). Genes: murC (GOHSU_02_00180, L7L3Z9)
  UDP-N-acetyl-alpha-D-muramate + L-alanine + ATP = UDP-N-acetyl-alpha-D-muramoyl-L-alanine + ADP + phosphate + H(+) [RHEA:23372]
Member: UDP-N-acetylmuramoyl-L-alanyl-D-glutamate--2,6-diaminopimelate ligase (EC 6.3.2.13). Genes: murE (GOHSU_02_00140, L7L529)
  UDP-N-acetyl-alpha-D-muramoyl-L-alanyl-D-glutamate + meso-2,6-diaminopimelate + ATP = UDP-N-acetyl-alpha-D-muramoyl-L-alanyl-gamma-D-glutamyl-meso-2,6-diaminopimelate + ADP + phosphate + H(+) [RHEA:23676]
Member: peptidoglycan glycosyltransferase (EC 2.4.99.28). Genes: ftsW (GOHSU_02_00160, L7L769)
  [GlcNAc-(1->4)-Mur2Ac(oyl-L-Ala-gamma-D-Glu-L-Lys-D-Ala-D-Ala)](n)-di-trans,octa-cis-undecaprenyl diphosphate + beta-D-GlcNAc-(1->4)-Mur2Ac(oyl-L-Ala-gamma-D-Glu-L-Lys-D-Ala-D-Ala)-di-trans,octa-cis-undecaprenyl diphosphate = [GlcNAc-(1->4)-Mur2Ac(oyl-L-Ala-gamma-D-Glu-L-Lys-D-Ala-D-Ala)](n+1)-di-trans,octa-cis-undecaprenyl diphosphate + di-trans,octa-cis-undecaprenyl diphosphate + H(+) [RHEA:23708]
Member: UDP-N-acetylmuramoyl-tripeptide--D-alanyl-D-alanine ligase (EC 6.3.2.10). Genes: murF (GOHSU_43_00130, L7LCE4)
  D-alanyl-D-alanine + UDP-N-acetyl-alpha-D-muramoyl-L-alanyl-gamma-D-glutamyl-meso-2,6-diaminopimelate + ATP = UDP-N-acetyl-alpha-D-muramoyl-L-alanyl-gamma-D-glutamyl-meso-2,6-diaminopimeloyl-D-alanyl-D-alanine + ADP + phosphate + H(+) [RHEA:28374]
Member: phospho-N-acetylmuramoyl-pentapeptide-transferase (EC 2.7.8.13). Genes: mraY (GOHSU_02_00150, L7L743)
  UDP-N-acetyl-alpha-D-muramoyl-L-alanyl-gamma-D-glutamyl-meso-2,6-diaminopimeloyl-D-alanyl-D-alanine + di-trans,octa-cis-undecaprenyl phosphate = di-trans,octa-cis-undecaprenyl diphospho-N-acetyl-alpha-D-muramoyl-L-alanyl-D-glutamyl-meso-2,6-diaminopimeloyl-D-alanyl-D-alanine + UMP [RHEA:28386]
Member: undecaprenyldiphospho-muramoylpentapeptide beta-N-acetylglucosaminyltransferase (EC 2.4.1.227). Genes: murG (GOHSU_02_00170, L7L4K1)
  di-trans,octa-cis-undecaprenyl diphospho-N-acetyl-alpha-D-muramoyl-L-alanyl-D-glutamyl-meso-2,6-diaminopimeloyl-D-alanyl-D-alanine + UDP-N-acetyl-alpha-D-glucosamine = di-trans,octa-cis-undecaprenyl diphospho-[N-acetyl-alpha-D-glucosaminyl-(1->4)]-N-acetyl-alpha-D-muramoyl-L-alanyl-D-glutamyl-meso-2,6-diaminopimeloyl-D-alanyl-D-alanine + UDP + H(+) [RHEA:31227]
Member: lipid II isoglutaminyl synthase (glutamine-hydrolyzing) (EC 6.3.5.13); glutaminase (EC 3.5.1.2). Genes: gatD (GOHSU_31_00120, L7LBN1)
  beta-D-GlcNAc-(1->4)-Mur2Ac(oyl-L-Ala-gamma-D-Glu-L-Lys-D-Ala-D-Ala)-di-trans,octa-cis-undecaprenyl diphosphate + L-glutamine + ATP + H2O = beta-D-GlcNAc-(1->4)-Mur2Ac(oyl-L-Ala-D-isoglutaminyl-L-Lys-D-Ala-D-Ala)-di-trans,octa-cis-undecaprenyl diphosphate + L-glutamate + ADP + phosphate + H(+) [RHEA:57928]
  L-glutamine + H2O = L-glutamate + NH4(+) [RHEA:15889]
Member: lipid II isoglutaminyl synthase (glutamine-hydrolyzing) (EC 6.3.5.13). Genes: murT (GOHSU_31_00130, L7LDK8)
  beta-D-GlcNAc-(1->4)-Mur2Ac(oyl-L-Ala-gamma-D-Glu-L-Lys-D-Ala-D-Ala)-di-trans,octa-cis-undecaprenyl diphosphate + L-glutamine + ATP + H2O = beta-D-GlcNAc-(1->4)-Mur2Ac(oyl-L-Ala-D-isoglutaminyl-L-Lys-D-Ala-D-Ala)-di-trans,octa-cis-undecaprenyl diphosphate + L-glutamate + ADP + phosphate + H(+) [RHEA:57928]
  beta-D-GlcNAc-(1->4)-Mur2Ac(oyl-L-Ala-gamma-D-O-P-Glu-L-Lys-D-Ala-D-Ala)-di-trans,octa-cis-undecaprenyl diphosphate + NH4(+) = beta-D-GlcNAc-(1->4)-Mur2Ac(oyl-L-Ala-D-isoglutaminyl-L-Lys-D-Ala-D-Ala)-di-trans,octa-cis-undecaprenyl diphosphate + phosphate + H(+) [RHEA:57932]
  beta-D-GlcNAc-(1->4)-Mur2Ac(oyl-L-Ala-gamma-D-Glu-L-Lys-D-Ala-D-Ala)-di-trans,octa-cis-undecaprenyl diphosphate + ATP = beta-D-GlcNAc-(1->4)-Mur2Ac(oyl-L-Ala-gamma-D-O-P-Glu-L-Lys-D-Ala-D-Ala)-di-trans,octa-cis-undecaprenyl diphosphate + ADP [RHEA:59488]
Member: UDP-N-acetyl-alpha-D-muramoyl-L-alanyl-L-glutamate epimerase (EC 5.1.1.23). Genes: murL (GOHSU_44_00100, L7LBV6)
  UDP-N-acetyl-alpha-D-muramoyl-L-alanyl-L-glutamate + ATP + H2O = UDP-N-acetyl-alpha-D-muramoyl-L-alanyl-D-glutamate + AMP + diphosphate + H(+) [RHEA:58812]
Other members. Genes: GOHSU_22_00150 (L7L8U5), GOHSU_22_01000 (L7L917)
